A KEGG organism pathway
Organism: Pseudomonas canadensis (Prokaryotes > Bacteria > other Gammaproteobacteria > Pseudomonas)
Projected from a reference pathway through KEGG orthologs, so not all of it need apply to this organism.

Reaction sequence 1
(1) L-Methionine => S-Adenosyl-L-methionine. Orthophosphate + Diphosphate + S-Adenosyl-L-methionine <=> ATP + L-Methionine + H2O (R00177, EC 2.5.1.6). Catalysed by S-adenosylmethionine synthetase: metK (V6L78_05485).
(2) S-Adenosyl-L-methionine => S-Adenosyl-L-homocysteine. S-Adenosyl-L-methionine + DNA cytosine <=> S-Adenosyl-L-homocysteine + 5-Methylcytosine in DNA (R04858, EC 2.1.1.37). Catalysed by DNA (cytosine-5)-methyltransferase 1: V6L78_06980, V6L78_12990.
(3) S-Adenosyl-L-homocysteine => L-Homocysteine. S-Adenosyl-L-homocysteine + H2O <=> Adenosine + L-Homocysteine (R00192, EC 3.13.2.1). Catalysed by adenosylhomocysteinase: ahcY (V6L78_05415).
(4) L-Serine + L-Homocysteine => L-Cystathionine. L-Serine + L-Homocysteine <=> L-Cystathionine + H2O (R01290, EC 4.2.1.22). Catalysed by cystathionine beta-synthase: V6L78_17795.

Reaction sequence 2
(1) L-Serine <=> O-Acetyl-L-serine. L-Serine + Acetyl-CoA <=> O-Acetyl-L-serine + CoA (R00586, EC 2.3.1.30). Catalysed by serine O-acetyltransferase: epsC (V6L78_02200), cysE (V6L78_09095), V6L78_11365, V6L78_24105.
(2) O-Acetyl-L-serine + Hydrogen sulfide => L-Cysteine. O-Acetyl-L-serine + Hydrogen sulfide <=> L-Cysteine + Acetate (R00897, EC 2.5.1.47). Catalysed by cysteine synthase: V6L78_11370, V6L78_27690.

Reaction sequence 3 (genes listed for only part of it)
(1) L-Aspartate => 4-Phospho-L-aspartate. ATP + L-Aspartate <=> ADP + 4-Phospho-L-aspartate (R00480, EC 2.7.2.4). Catalysed by aspartate kinase: V6L78_10760.
(2) 4-Phospho-L-aspartate => L-Aspartate 4-semialdehyde. L-Aspartate 4-semialdehyde + Orthophosphate + NADP+ <=> 4-Phospho-L-aspartate + NADPH + H+ (R02291, EC 1.2.1.11). Catalysed by aspartate-semialdehyde dehydrogenase: asd (V6L78_13935).
(3) L-Aspartate 4-semialdehyde <=> L-Homoserine. L-Homoserine + NAD+ <=> L-Aspartate 4-semialdehyde + NADH + H+ (R01773, EC 1.1.1.3). Catalysed by homoserine dehydrogenase: V6L78_09415. Alternatively: L-Homoserine + NADP+ <=> L-Aspartate 4-semialdehyde + NADPH + H+ (R01775, EC 1.1.1.3). Catalysed by homoserine dehydrogenase: V6L78_09415.
(4) L-Homoserine <=> O-Succinyl-L-homoserine. Succinyl-CoA + L-Homoserine <=> CoA + O-Succinyl-L-homoserine (R01777, EC 2.3.1.46). Catalysed by homoserine O-acetyltransferase/O-succinyltransferase: V6L78_05185.
(5) O-Succinyl-L-homoserine => L-Cystathionine. Reaction R03260. No gene is listed for this step.
(6) From the product of step 3: L-Homoserine => O-Phospho-L-homoserine. Reaction R01771. No gene is listed for this step.
(7) O-Phospho-L-homoserine => L-Cystathionine. Reaction R13363. No gene is listed for this step.
(8) L-Cystathionine => L-Homocysteine. L-Cystathionine + H2O <=> L-Homocysteine + Ammonia + Pyruvate (R01286, EC 4.4.1.13). Catalysed by cysteine-S-conjugate beta-lyase: metC (V6L78_20165); cysteine-S-conjugate beta-lyase: V6L78_20240.
(9) L-Homocysteine => L-Methionine. 5-Methyltetrahydrofolate + L-Homocysteine <=> Tetrahydrofolate + L-Methionine (R00946, EC 2.1.1.13). Catalysed by 5-methyltetrahydrofolate--homocysteine methyltransferase: metH (V6L78_21145). Alternatively: 5-Methyltetrahydropteroyltri-L-glutamate + L-Homocysteine <=> Tetrahydropteroyltri-L-glutamate + L-Methionine (R04405, EC 2.1.1.14). Catalysed by 5-methyltetrahydropteroyltriglutamate--homocysteine methyltransferase: V6L78_13380.

Further reactions
5'-Methylthioadenosine => S-Methyl-5-thio-D-ribose 1-phosphate. 5'-Methylthioadenosine + Orthophosphate <=> Adenine + S-Methyl-5-thio-D-ribose 1-phosphate (R01402, EC 2.4.2.28). Catalysed by purine-nucleoside/S-methyl-5'-thioadenosine phosphorylase / adenosine deaminase: pgeF (V6L78_30725), V6L78_31120.
S-Methyl-5-thio-D-ribose 1-phosphate <=> S-Methyl-5-thio-D-ribulose 1-phosphate (R04420, EC 5.3.1.23). Catalysed by methylthioribose-1-phosphate isomerase: mtnA (V6L78_25885).
2-Hydroxy-3-keto-5-methylthiopentenyl-1-phosphate => 1,2-Dihydroxy-5-(methylthio)pent-1-en-3-one. 2-Hydroxy-3-keto-5-methylthiopentenyl-1-phosphate + H2O <=> 1,2-Dihydroxy-5-(methylthio)pent-1-en-3-one + Orthophosphate (R07394, EC 3.1.3.87). Catalysed by 2-hydroxy-3-keto-5-methylthiopentenyl-1-phosphate phosphatase: V6L78_28990.
1,2-Dihydroxy-5-(methylthio)pent-1-en-3-one => 4-Methylthio-2-oxobutanoic acid. 1,2-Dihydroxy-5-(methylthio)pent-1-en-3-one + Oxygen <=> 4-Methylthio-2-oxobutanoic acid + Formate (R07364, EC 1.13.11.54). Catalysed by 1,2-dihydroxy-3-keto-5-methylthiopentene dioxygenase: V6L78_12900.
4-Methylthio-2-oxobutanoic acid => L-Methionine. 4-Methylthio-2-oxobutanoic acid + L-Glutamate <=> L-Methionine + 2-Oxoglutarate (R07396, EC 2.6.1.57). Catalysed by aromatic-amino-acid transaminase: V6L78_13835.
L-Cystathionine <=> L-Cysteine. L-Cystathionine + H2O <=> L-Cysteine + Ammonia + 2-Oxobutanoate (R01001, EC 4.4.1.1). Catalysed by cystathionine gamma-lyase: V6L78_17790.
L-Methionine => Methanethiol. L-Methionine + H2O <=> Methanethiol + Ammonia + 2-Oxobutanoate (R00654, EC 4.4.1.11). Catalysed by methionine-gamma-lyase: V6L78_21805.
Methanethiol => L-Methionine. O-Acetyl-L-homoserine + Methanethiol <=> L-Methionine + Acetate (R00651, EC 2.5.1.49). Catalysed by O-acetylhomoserine (thiol)-lyase: V6L78_01085.
5'-Methylthioadenosine => 5'-S-Methyl-5'-thioinosine. 5'-Methylthioadenosine + H2O <=> 5'-S-Methyl-5'-thioinosine + Ammonia (R09660, EC 3.5.4.31). Catalysed by 5-methylthioadenosine/S-adenosylhomocysteine deaminase: V6L78_25890.
1,2-Dihydroxy-5-(methylthio)pent-1-en-3-one => 3-(Methylthio)propanoate. 1,2-Dihydroxy-5-(methylthio)pent-1-en-3-one + Oxygen <=> 3-(Methylthio)propanoate + Formate + CO (R07363, EC 1.13.11.53). Catalysed by 1,2-dihydroxy-3-keto-5-methylthiopentene dioxygenase: V6L78_12900.
S-Inosyl-L-homocysteine => S-Adenosyl-L-homocysteine. S-Adenosyl-L-homocysteine + H2O <=> S-Inosyl-L-homocysteine + Ammonia (R00193, EC 3.5.4.28). Catalysed by 5-methylthioadenosine/S-adenosylhomocysteine deaminase: V6L78_25890.
L-Homoserine => O-Acetyl-L-homoserine. Acetyl-CoA + L-Homoserine <=> CoA + O-Acetyl-L-homoserine (R01776, EC 2.3.1.31). Catalysed by homoserine O-acetyltransferase/O-succinyltransferase: V6L78_05185.
O-Acetyl-L-homoserine => L-Homocysteine. O-Acetyl-L-homoserine + Hydrogen sulfide <=> L-Homocysteine + Acetate (R01287, EC 2.5.1.49). Catalysed by O-acetylhomoserine (thiol)-lyase: V6L78_01085.
O-Acetyl-L-homoserine => L-Homocysteine. O-Acetyl-L-homoserine + Thiosulfate + Thioredoxin + H+ <=> L-Homocysteine + Sulfite + Thioredoxin disulfide + Acetate (R02026). Catalysed by O-acetylhomoserine (thiol)-lyase: V6L78_01085.
2-Oxobutanoate <=> (S)-2-Aminobutanoate. (S)-2-Aminobutanoate + 2-Oxoglutarate <=> 2-Oxobutanoate + L-Glutamate (R10991, EC 2.6.1.42). Catalysed by branched-chain amino acid aminotransferase: V6L78_14785.
(S)-2-Aminobutanoate => gamma-L-Glutamyl-L-2-aminobutyrate. ATP + L-Glutamate + (S)-2-Aminobutanoate <=> ADP + Orthophosphate + gamma-L-Glutamyl-L-2-aminobutyrate (R10993, EC 6.3.2.2). Catalysed by glutamate---cysteine ligase: gshA (V6L78_02155).
gamma-L-Glutamyl-L-2-aminobutyrate => Ophthalmate. ATP + gamma-L-Glutamyl-L-2-aminobutyrate + Glycine <=> ADP + Orthophosphate + Ophthalmate (R10994, EC 6.3.2.3). Catalysed by glutathione synthase: gshB (V6L78_05250).
O-Succinyl-L-homoserine => L-Homocysteine. O-Succinyl-L-homoserine + Hydrogen sulfide <=> L-Homocysteine + Succinate (R01288, EC 2.5.1.-). Catalysed by O-succinylhomoserine sulfhydrylase: V6L78_13985.
L-Cysteine <=> Pyruvate. L-Cysteine + H2O <=> Hydrogen sulfide + Pyruvate + Ammonia (R00782, EC 4.4.1.1, 4.4.1.13). Catalysed by cystathionine gamma-lyase: V6L78_17790; cysteine-S-conjugate beta-lyase: metC; cysteine-S-conjugate beta-lyase: V6L78_20240.
3-Sulfino-L-alanine => 3-Sulfinylpyruvate. 3-Sulfino-L-alanine + 2-Oxoglutarate <=> 3-Sulfinylpyruvate + L-Glutamate (R02619, EC 2.6.1.1). Catalysed by aspartate aminotransferase: V6L78_20195, V6L78_23390; aspartate aminotransferase: V6L78_12255.
Mercaptopyruvate => Pyruvate. Mercaptopyruvate + Thioredoxin <=> Hydrogen sulfide + Pyruvate + Thioredoxin disulfide (R03105, EC 2.8.1.2). Catalysed by thiosulfate/3-mercaptopyruvate sulfurtransferase: V6L78_00855, V6L78_05090.
L-Cysteine <=> Mercaptopyruvate. L-Cysteine + 2-Oxoglutarate <=> Mercaptopyruvate + Glutamate (R00896, EC 2.6.1.1). Catalysed by aspartate aminotransferase: V6L78_20195, V6L78_23390; aspartate aminotransferase: V6L78_12255.
L-Cysteate <=> 3-Sulfopyruvate. L-Cysteate + 2-Oxoglutarate <=> 3-Sulfopyruvate + L-Glutamate (R02433, EC 2.6.1.1). Catalysed by aspartate aminotransferase: V6L78_20195, V6L78_23390; aspartate aminotransferase: V6L78_12255.
L-Cysteine <=> D-Cysteine (R00903, EC 5.1.1.10). Catalysed by amino-acid racemase: V6L78_18580.
D-Cysteine => Pyruvate. D-Cysteine + H2O <=> Hydrogen sulfide + Ammonia + Pyruvate (R01874, EC 4.4.1.15). Catalysed by D-cysteine desulfhydrase: V6L78_02205.
L-Cystine => Thiocysteine. L-Cystine + H2O <=> Pyruvate + Ammonia + Thiocysteine (R02408, EC 4.4.1.1, 4.4.1.13). Catalysed by cystathionine gamma-lyase: V6L78_17790; cysteine-S-conjugate beta-lyase: metC; cysteine-S-conjugate beta-lyase: V6L78_20240.
L-Serine => Dehydroalanine. L-Serine <=> Dehydroalanine + H2O (R00590, EC 4.3.1.17). Catalysed by L-serine dehydratase: V6L78_05635, V6L78_09975, V6L78_29425.
O-Phospho-L-serine <=> 3-Phosphonooxypyruvate. O-Phospho-L-serine + 2-Oxoglutarate <=> 3-Phosphonooxypyruvate + L-Glutamate (R04173, EC 2.6.1.52). Catalysed by phosphoserine aminotransferase: serC (V6L78_25875).
3-Phosphonooxypyruvate <=> 3-Phospho-D-glycerate. 3-Phospho-D-glycerate + NAD+ <=> 3-Phosphonooxypyruvate + NADH + H+ (R01513, EC 1.1.1.95). Catalysed by D-3-phosphoglycerate dehydrogenase / 2-oxoglutarate reductase: serA (V6L78_04865).
O-Phospho-L-serine => L-Cysteine. O-Phospho-L-serine + Hydrogen sulfide <=> L-Cysteine + Orthophosphate (R07274, EC 2.5.1.47). Catalysed by cysteine synthase: V6L78_11370, V6L78_27690.
O-Acetyl-L-serine => S-Sulfo-L-cysteine. O-Acetyl-L-serine + Thiosulfate <=> S-Sulfo-L-cysteine + Acetate (R03132, EC 2.5.1.144). Catalysed by S-sulfo-L-cysteine synthase (O-acetyl-L-serine-dependent): cysM (V6L78_12035).
L-Methionine S-oxide => L-Methionine. L-Methionine + Thioredoxin disulfide + H2O <=> L-Methionine S-oxide + Thioredoxin (R02025, EC 1.8.4.14). Catalysed by L-methionine (R)-S-oxide reductase: V6L78_25410.

Other genes on the map
cysK (V6L78_26315): (GenBank) cysteine synthase
V6L78_18610

Name of this pathway: Cysteine and methionine metabolism - Pseudomonas canadensis
KEGG pathway pcaa00270
Class: Metabolism > Amino acid metabolism

Cysteine and methionine are sulfur-containing amino acids. Cysteine is synthesized from serine through different pathways in different organism groups. In bacteria and plants, cysteine is converted from serine (via acetylserine) by transfer of hydrogen sulfide. In animals, methionine-derived homocysteine is used as sulfur source and its condensation product with serine (cystathionine) is converted to cysteine. Cysteine is metabolized to pyruvate in multiple routes. Methionine is an essential amino acid, which animals cannot synthesize. In bacteria and plants, methionine is synthesized from aspartate. S-Adenosylmethionine (SAM), synthesized from methionine and ATP, is a methyl group donor in many important transfer reactions including DNA methylation for regulation of gene expression. SAM may also be used to regenerate methionine in the methionine salvage pathway.

Modules complete in this genome
Cysteine biosynthesis, serine => cysteine (M00021)
Methionine degradation (M00035)
Cysteine biosynthesis, homocysteine + serine => cysteine (M00338)
